MapMan bin: Amino acid metabolism > biosynthesis > pyruvate family > pyruvate-derived amino acids
Species: Cenchrus purpureus
Database: MapMan bin assignment (PLAZA 5.0)
Identifier: 4.1.3.2
Parent bin: Amino acid metabolism > biosynthesis > pyruvate family
Child terms with annotated genes: Amino acid metabolism > biosynthesis > pyruvate family > pyruvate-derived amino acids > acetolactate synthase complex (9); Amino acid metabolism > biosynthesis > pyruvate family > pyruvate-derived amino acids > ketol-acid reductoisomerase (4); Amino acid metabolism > biosynthesis > pyruvate family > pyruvate-derived amino acids > dihydroxy-acid dehydratase (3); Amino acid metabolism > biosynthesis > pyruvate family > pyruvate-derived amino acids > valine/leucine/isoleucine aminotransferase (9); Amino acid metabolism > biosynthesis > pyruvate family > pyruvate-derived amino acids > leucine (12)

Amino acid metabolism > biosynthesis > pyruvate family > pyruvate-derived amino acids > acetolactate synthase complex (9):
GWHGAORA042564, GWHGAORA059217, GWHGAORA011487, GWHGAORA023789, GWHGAORA041446, GWHGAORA024368, GWHGAORA024385, GWHGAORA059768, GWHGAORA041415

Amino acid metabolism > biosynthesis > pyruvate family > pyruvate-derived amino acids > ketol-acid reductoisomerase (4):
- GWHGAORA003957
- GWHGAORA032234
- GWHGAORA038893
- GWHGAORA044138

Amino acid metabolism > biosynthesis > pyruvate family > pyruvate-derived amino acids > dihydroxy-acid dehydratase (3):
GWHGAORA046751 GWHGAORA012361 GWHGAORA037312

Amino acid metabolism > biosynthesis > pyruvate family > pyruvate-derived amino acids > valine/leucine/isoleucine aminotransferase (9):
GWHGAORA054115 GWHGAORA064900 GWHGAORA028252 GWHGAORA052893 GWHGAORA055158 GWHGAORA021855 GWHGAORA026819 GWHGAORA054065 GWHGAORA062625

Amino acid metabolism > biosynthesis > pyruvate family > pyruvate-derived amino acids > leucine (12):
GWHGAORA015109, GWHGAORA020791, GWHGAORA060086, GWHGAORA005531, GWHGAORA058142, GWHGAORA010587, GWHGAORA060053, GWHGAORA024692, GWHGAORA040464, GWHGAORA015090, GWHGAORA015110, GWHGAORA063715
